One subsystem of EMBL GEMs Duganella sacchari Sac 22, a genome-scale metabolic model of Duganella sacchari Sac 22: 12 reactions and 15 genes.
The model file names no subsystems; reactions are grouped by the subsystem or pathway that their identifiers have in BiGG, VMH, KEGG or MetaCyc, so a group may be only a fragment of its pathway.

1. Oxoglutarate dehydrogenase (dihydrolipoamide S-succinyltransferase), EC 2.3.1.61
   Coenzyme A + S Succinyldihydrolipoamide → Succinyl-CoA + Dihydrolipoamide  (cytosol)
   Genes: WP_072780849.1

2. Succinyl-CoA synthetase (ADP-forming), EC 6.2.1.5
   ATP + Coenzyme A + Succinate ⇌ ADP + Phosphate + Succinyl-CoA  (cytosol)
   Genes: WP_072785929.1 and WP_072785932.1

3. Fumarase, EC 4.2.1.2
   Fumarate + H2O ⇌ L-Malate  (cytosol)
   Genes: WP_072784735.1 or WP_072787233.1

4. Malate dehydrogenase, EC 1.1.1.37
   L-Malate + Nicotinamide adenine dinucleotide ⇌ H+ + Nicotinamide adenine dinucleotide - reduced + Oxaloacetate  (cytosol)
   Genes: WP_072780873.1

5. Citrate synthase, EC 2.3.3.3
   Acetyl-CoA + H2O + Oxaloacetate → Citrate + Coenzyme A + H+  (cytosol)
   Genes: WP_072780866.1 or WP_072786655.1

6. Aconitase, EC 4.2.1.3
   Citrate ⇌ Isocitrate  (cytosol)
   Genes: WP_072780876.1 or WP_072782461.1

7. Aconitase (half-reaction B, Isocitrate hydro-lyase), EC 4.2.1.3
   Cis-Aconitate + H2O ⇌ Isocitrate  (cytosol)
   Genes: WP_072780876.1 or WP_072782461.1

8. Isocitrate dehydrogenase (NADP), EC 1.1.1.42
   Isocitrate + Nicotinamide adenine dinucleotide phosphate ⇌ 2-Oxoglutarate + CO2 + Nicotinamide adenine dinucleotide phosphate - reduced  (cytosol)
   Genes: WP_072787089.1 or WP_072787553.1

9. 2-Oxogluterate dehydrogenase, EC 2.3.1.61
   2-Oxoglutarate + Coenzyme A + Nicotinamide adenine dinucleotide → CO2 + Nicotinamide adenine dinucleotide - reduced + Succinyl-CoA  (cytosol)
   Genes: WP_072780846.1 and WP_072780849.1 and WP_072780851.1

10. Aconitase (half-reaction A, Citrate hydro-lyase), EC 4.2.1.3
   Citrate ⇌ Cis-Aconitate + H2O  (cytosol)
   Genes: WP_072780876.1 or WP_072782461.1

11. Malate dehydrogenase (ubiquinone 8 as acceptor)
   L-Malate + Ubiquinone-8 → Oxaloacetate + Ubiquinol-8  (cytosol)
   Genes: WP_072783881.1

12. Malate dehydrogenase (menaquinone 8 as acceptor)
   L-Malate + Menaquinone 8 → Menaquinol 8 + Oxaloacetate  (cytosol)
   Genes: WP_072783881.1

Subsystem: Citric Acid Cycle